Peptidoglycan biosynthesis in Adlercreutzia equolifaciens subsp. celatus DSM 18785

Class: Cell wall biogenesis. Proteins placed by automatic annotation (unreviewed entries).

Member: D-alanine--D-alanine ligase (EC 6.3.2.4). Genes: ddl (DMP10_10300, A0A3N0APG2), ddl (DMP10_00495, A0A3N0AYW5)
  2 D-alanine + ATP = D-alanyl-D-alanine + ADP + phosphate + H(+) [RHEA:11224]
Member: UDP-N-acetylmuramate dehydrogenase (EC 1.3.1.98). Genes: murB (DMP10_05495, A0A3N0AT57), murB (DMP10_00415, A0A3N0AYV1)
  UDP-N-acetyl-alpha-D-muramate + NADP(+) = UDP-N-acetyl-3-O-(1-carboxyvinyl)-alpha-D-glucosamine + NADPH + H(+) [RHEA:12248]
Member: glutamate racemase (EC 5.1.1.3). Genes: murI (DMP10_06335, A0A3N0ATM2)
  L-glutamate = D-glutamate [RHEA:12813]
Member: UDP-N-acetylmuramoyl-L-alanine--D-glutamate ligase (EC 6.3.2.9). Genes: murD (DMP10_05515, A0A3N0AUG3)
  UDP-N-acetyl-alpha-D-muramoyl-L-alanine + D-glutamate + ATP = UDP-N-acetyl-alpha-D-muramoyl-L-alanyl-D-glutamate + ADP + phosphate + H(+) [RHEA:16429]
Member: UDP-N-acetylglucosamine 1-carboxyvinyltransferase (EC 2.5.1.7). Genes: murA (DMP10_06220, A0A3N0ASN5)
  phosphoenolpyruvate + UDP-N-acetyl-alpha-D-glucosamine = UDP-N-acetyl-3-O-(1-carboxyvinyl)-alpha-D-glucosamine + phosphate [RHEA:18681]
Member: UDP-N-acetylmuramate--L-alanine ligase (EC 6.3.2.8). Genes: murC (DMP10_05500, A0A3N0ATW3)
  UDP-N-acetyl-alpha-D-muramate + L-alanine + ATP = UDP-N-acetyl-alpha-D-muramoyl-L-alanine + ADP + phosphate + H(+) [RHEA:23372]
Member: UDP-N-acetylmuramoyl-L-alanyl-D-glutamate--2,6-diaminopimelate ligase (EC 6.3.2.13). Genes: murE (DMP10_05530, A0A3N0AT69)
  UDP-N-acetyl-alpha-D-muramoyl-L-alanyl-D-glutamate + meso-2,6-diaminopimelate + ATP = UDP-N-acetyl-alpha-D-muramoyl-L-alanyl-gamma-D-glutamyl-meso-2,6-diaminopimelate + ADP + phosphate + H(+) [RHEA:23676]
Member: UDP-N-acetylmuramoyl-tripeptide--D-alanyl-D-alanine ligase (EC 6.3.2.10). Genes: murF (DMP10_05525, A0A3N0AT67)
  D-alanyl-D-alanine + UDP-N-acetyl-alpha-D-muramoyl-L-alanyl-gamma-D-glutamyl-meso-2,6-diaminopimelate + ATP = UDP-N-acetyl-alpha-D-muramoyl-L-alanyl-gamma-D-glutamyl-meso-2,6-diaminopimeloyl-D-alanyl-D-alanine + ADP + phosphate + H(+) [RHEA:28374]
Member: phospho-N-acetylmuramoyl-pentapeptide-transferase (EC 2.7.8.13). Genes: mraY (DMP10_05520, A0A3N0ATZ6)
  UDP-N-acetyl-alpha-D-muramoyl-L-alanyl-gamma-D-glutamyl-meso-2,6-diaminopimeloyl-D-alanyl-D-alanine + di-trans,octa-cis-undecaprenyl phosphate = di-trans,octa-cis-undecaprenyl diphospho-N-acetyl-alpha-D-muramoyl-L-alanyl-D-glutamyl-meso-2,6-diaminopimeloyl-D-alanyl-D-alanine + UMP [RHEA:28386]
Member: undecaprenyldiphospho-muramoylpentapeptide beta-N-acetylglucosaminyltransferase (EC 2.4.1.227). Genes: murG (DMP10_05505, A0A3N0AU55)
  di-trans,octa-cis-undecaprenyl diphospho-N-acetyl-alpha-D-muramoyl-L-alanyl-D-glutamyl-meso-2,6-diaminopimeloyl-D-alanyl-D-alanine + UDP-N-acetyl-alpha-D-glucosamine = di-trans,octa-cis-undecaprenyl diphospho-[N-acetyl-alpha-D-glucosaminyl-(1->4)]-N-acetyl-alpha-D-muramoyl-L-alanyl-D-glutamyl-meso-2,6-diaminopimeloyl-D-alanyl-D-alanine + UDP + H(+) [RHEA:31227]
Member: lipid II isoglutaminyl synthase (glutamine-hydrolyzing) (EC 6.3.5.13); glutaminase (EC 3.5.1.2). Genes: murT (DMP10_00150, A0A3N0B082)
  beta-D-GlcNAc-(1->4)-Mur2Ac(oyl-L-Ala-gamma-D-Glu-L-Lys-D-Ala-D-Ala)-di-trans,octa-cis-undecaprenyl diphosphate + L-glutamine + ATP + H2O = beta-D-GlcNAc-(1->4)-Mur2Ac(oyl-L-Ala-D-isoglutaminyl-L-Lys-D-Ala-D-Ala)-di-trans,octa-cis-undecaprenyl diphosphate + L-glutamate + ADP + phosphate + H(+) [RHEA:57928]
  L-glutamine + H2O = L-glutamate + NH4(+) [RHEA:15889]
  beta-D-GlcNAc-(1->4)-Mur2Ac(oyl-L-Ala-gamma-D-Glu-L-Lys-D-Ala-D-Ala)-di-trans,octa-cis-undecaprenyl diphosphate + ATP = beta-D-GlcNAc-(1->4)-Mur2Ac(oyl-L-Ala-gamma-D-O-P-Glu-L-Lys-D-Ala-D-Ala)-di-trans,octa-cis-undecaprenyl diphosphate + ADP [RHEA:59488]
  beta-D-GlcNAc-(1->4)-Mur2Ac(oyl-L-Ala-gamma-D-O-P-Glu-L-Lys-D-Ala-D-Ala)-di-trans,octa-cis-undecaprenyl diphosphate + NH4(+) = beta-D-GlcNAc-(1->4)-Mur2Ac(oyl-L-Ala-D-isoglutaminyl-L-Lys-D-Ala-D-Ala)-di-trans,octa-cis-undecaprenyl diphosphate + phosphate + H(+) [RHEA:57932]
Other members. Genes: DMP10_06340 (A0A3N0ATF2), DMP10_03920 (A0A3N0AWX9)
